HSFA7/ HSFA6B-regulatory network-induced by drought and ABA.

Organism: Fragaria vesca
Source: Plant Reactome R-FVE-9623703

Inferred computationally, by protein orthology, from the curated rice pathway; names of forms and residue numbers follow that pathway's proteins.

Parent pathway: Response to Drought
Sub-pathways:
- Abscisic acid (ABA) mediated signaling

Members (sub-pathways included) (10): mrna01934.1-v1.0-hybrid, mrna07500.1-v1.0-hybrid, mrna12691.1-v1.0-hybrid, mrna15427.1-v1.0-hybrid, mrna18254.1-v1.0-hybrid, mrna24096.1-v1.0-hybrid, mrna27440.1-v1.0-hybrid, mrna30595.1-v1.0-hybrid, mrna31902.1-v1.0-hybrid, mrna32325.1-v1.0-hybrid